One subsystem of EMBL GEMs Blastopirellula marina DSM 3645, a genome-scale metabolic model of Blastopirellula marina DSM 3645: 80 reactions and 53 genes.
The model file names no subsystems; reactions are grouped by the subsystem or pathway that their identifiers have in BiGG, VMH, KEGG or MetaCyc, so a group may be only a fragment of its pathway.

1. Adenylate kinase, EC 2.7.4.3
   AMP + ATP <=> 2 ADP  (cytosol)
   Genes: WP_002655816.1 or WP_050769545.1

2. Adentylate kinase (GTP), EC 2.7.4.4
   AMP + GTP <=> ADP + GDP  (cytosol)
   Genes: WP_002655816.1 or WP_050769545.1

3. Adenylate cyclase, EC 4.6.1.1
   ATP => CAMP + Diphosphate  (cytosol)
   Genes: WP_002649937.1 or WP_002651401.1 or WP_002651785.1 or WP_002651953.1

4. 3',5'-cyclic-nucleotide phosphodiesterase, EC 3.1.4.53
   CAMP + H2O => AMP + H+  (cytosol)
   Genes: WP_002652741.1 or WP_081444815.1

5. Adenosine kinase, EC 2.7.1.74
   Adenosine + ATP => ADP + AMP + H+  (cytosol)
   Genes: WP_040353029.1 or WP_050769545.1

6. AMP nucleosidase, EC 3.2.2.4
   AMP + H2O => Adenine + Alpha-D-Ribose 5-phosphate  (cytosol)
   Genes: WP_081444906.1

7. Adenine phosphoribosyltransferase, EC 2.4.2.8
   Adenine + 5-Phospho-alpha-D-ribose 1-diphosphate => AMP + Diphosphate  (cytosol)
   Genes: WP_002655360.1

8. Purine-nucleoside phosphorylase (Adenosine), EC 2.4.2.1
   Adenosine + Phosphate <=> Adenine + Alpha-D-Ribose 1-phosphate  (cytosol)
   Genes: WP_002651042.1

9. Purine-nucleoside phosphorylase (Deoxyadenosine), EC 2.4.2.1
   Deoxyadenosine + Phosphate <=> 2-Deoxy-D-ribose 1-phosphate + Adenine  (cytosol)
   Genes: WP_002651042.1

10. Deoxyuridine phosphorylase, EC 2.4.2.4
   Deoxyuridine + Phosphate <=> 2-Deoxy-D-ribose 1-phosphate + Uracil  (cytosol)

11. Purine-nucleoside phosphorylase (Deoxyguanosine), EC 2.4.2.4
   Deoxyguanosine + Phosphate <=> 2-Deoxy-D-ribose 1-phosphate + Guanine  (cytosol)
   Genes: WP_002651042.1

12. Purine-nucleoside phosphorylase (Deoxyinosine), EC 2.4.2.4
   Deoxyinosine + Phosphate <=> 2-Deoxy-D-ribose 1-phosphate + Hypoxanthine  (cytosol)
   Genes: WP_002651042.1

13. Hypoxanthine dehydrogenase, EC 1.17.1.4
   H2O + Hypoxanthine + Nicotinamide adenine dinucleotide => H+ + Nicotinamide adenine dinucleotide - reduced + Xanthine  (cytosol)
   Genes: WP_002651944.1 or WP_040351736.1

14. Purine-nucleoside phosphorylase (Xanthosine), EC 2.4.2.1
   Phosphate + Xanthosine <=> Alpha-D-Ribose 1-phosphate + Xanthine  (cytosol)
   Genes: WP_002651042.1

15. Purine-nucleoside phosphorylase (Guanosine), EC 2.4.2.15
   Guanosine + Phosphate <=> Guanine + Alpha-D-Ribose 1-phosphate  (cytosol)
   Genes: WP_002651042.1

16. Guanine deaminase, EC 3.5.4.3
   Guanine + H+ + H2O => Ammonium + Xanthine  (cytosol)
   Genes: WP_002651651.1

17. Xanthine dehydrogenase, EC 1.17.1.4
   H2O + Nicotinamide adenine dinucleotide + Xanthine => H+ + Nicotinamide adenine dinucleotide - reduced + Urate  (cytosol)
   Genes: WP_002651944.1 or WP_040351736.1

18. Guanine phosphoribosyltransferase, EC 2.4.2.8
   Guanine + 5-Phospho-alpha-D-ribose 1-diphosphate => GMP + Diphosphate  (cytosol)
   Genes: WP_002655360.1 or WP_040352993.1

19. Guanylate kinase (GMP:ATP), EC 2.7.4.8
   ATP + GMP <=> ADP + GDP  (cytosol)
   Genes: WP_002654514.1

20. Purine-nucleoside phosphorylase (Inosine), EC 2.4.2.15
   Inosine + Phosphate <=> Hypoxanthine + Alpha-D-Ribose 1-phosphate  (cytosol)
   Genes: WP_002651042.1

21. Hypoxanthine phosphoribosyltransferase (Hypoxanthine), EC 2.4.2.8
   Hypoxanthine + 5-Phospho-alpha-D-ribose 1-diphosphate => IMP + Diphosphate  (cytosol)
   Genes: WP_040352993.1

22. Uracil phosphoribosyltransferase, EC 2.4.2.9
   5-Phospho-alpha-D-ribose 1-diphosphate + Uracil => Diphosphate + UMP  (cytosol)

23. 5'-nucleotidase (UMP), EC 3.1.3.5
   H2O + UMP => Phosphate + Uridine  (cytosol)
   Genes: WP_002652084.1 or WP_002655713.1

24. UMP kinase, EC 2.7.4.4
   ATP + UMP <=> ADP + UDP  (cytosol)
   Genes: WP_002655357.1 or WP_040352963.1

25. ATP amine hydrolysis (spontaneous), EC 3.5.4.18
   ATP + H+ + H2O => ITP + Ammonium  (cytosol)
   Genes: none (spontaneous)

26. Adentylate kinase (ITP)
   AMP + ITP <=> ADP + IDP  (cytosol)
   Genes: WP_002655816.1 or WP_050769545.1

27. Nucleoside-triphosphatase (ITP), EC 3.6.1.5
   H2O + ITP => H+ + IDP + Phosphate  (cytosol)
   Genes: WP_040352853.1

28. Nucleoside triphosphate pyrophosphorylase (itp), EC 3.6.1.8
   H2O + ITP => H+ + IMP + Diphosphate  (cytosol)
   Genes: WP_040353242.1

29. Cytosine deaminase, EC 3.5.4.1
   Cytosine + H+ + H2O => Ammonium + Uracil  (cytosol)
   Genes: WP_002652653.1 or WP_002654981.1

30. Cytidylate kinase (CMP), EC 2.7.4.25
   ATP + CMP <=> ADP + CDP  (cytosol)
   Genes: WP_002655357.1 or WP_040352963.1

31. Nucleoside-diphosphate kinase (ATP:CDP), EC 2.7.4.6
   ATP + CDP <=> ADP + CTP  (cytosol)
   Genes: WP_002653923.1

32. Nucleoside-triphosphatase (CTP), EC 3.6.1.5
   CTP + H2O => CDP + H+ + Phosphate  (cytosol)
   Genes: WP_040352853.1

33. Pyruvate kinase(4), EC 2.7.1.40
   CDP + H+ + Phosphoenolpyruvate => CTP + Pyruvate  (cytosol)
   Genes: WP_002651872.1

34. Nucleoside triphosphate pyrophosphorylase (ctp), EC 3.6.1.8
   CTP + H2O => CMP + H+ + Diphosphate  (cytosol)
   Genes: WP_002655907.1 or WP_050769470.1

35. Ribonucleoside triphosphate reductase  CTP, EC 1.17.4.2
   CTP + Reduced thioredoxin => DCTP + H2O + Oxidized thioredoxin  (cytosol)
   Genes: WP_002654443.1

36. DCTP deaminase, EC 3.5.4.13
   DCTP + H+ + H2O => DUTP + Ammonium  (cytosol)
   Genes: WP_002653960.1

37. Nucleoside-diphosphate kinase (ATP:dUDP), EC 2.7.4.6
   ATP + DUDP <=> ADP + DUTP  (cytosol)
   Genes: WP_002653923.1

38. Nucleoside-diphosphate kinase (ATP:dCDP), EC 2.7.4.6
   ATP + DCDP <=> ADP + DCTP  (cytosol)
   Genes: WP_002653923.1

39. Nucleoside triphosphate pyrophosphorylase (dctp), EC 3.6.1.65
   DCTP + H2O => DCMP + H+ + Diphosphate  (cytosol)
   Genes: WP_002655907.1 or WP_050769470.1

40. Cytidylate kinase (dCMP), EC 2.7.4.25
   ATP + DCMP <=> ADP + DCDP  (cytosol)
   Genes: WP_002655357.1 or WP_040352963.1

41. Ribonucleoside-diphosphate reductase (CDP), EC 1.17.4.1
   CDP + Reduced thioredoxin => DCDP + H2O + Oxidized thioredoxin  (cytosol)
   Genes: WP_002650254.1 or WP_002652429.1 or WP_002655390.1 or (WP_002652929.1 and WP_002652930.1)

42. Deoxyadenylate kinase, EC 2.7.4.3
   ATP + DAMP <=> ADP + DADP  (cytosol)
   Genes: WP_002655816.1 or WP_050769545.1

43. Nucleoside-diphosphate kinase (ATP:dADP), EC 2.7.4.6
   ATP + DADP <=> ADP + DATP  (cytosol)
   Genes: WP_002653923.1

44. DATP amine hydrolysis (spontaneous)
   DATP + H+ + H2O => DITP + Ammonium  (cytosol)
   Genes: none (spontaneous)

45. Nucleoside triphosphate pyrophosphorylase (ditp), EC 3.6.1.66
   DITP + H2O => DIMP + H+ + Diphosphate  (cytosol)
   Genes: WP_040353242.1

46. 5'-nucleotidase (dIMP)
   DIMP + H2O => Deoxyinosine + Phosphate  (cytosol)

47. Diguanylate cyclase
   2 GTP => 2 Diphosphate + Cyclic diguanosine monophosphate  (cytosol)
   Genes: WP_002649942.1 or WP_002650450.1 or WP_002650570.1 or WP_002651339.1 or WP_002652410.1 or WP_002652711.1 or WP_002654622.1 or WP_040351777.1 or WP_081444985.1

48. Deoxyuridine kinase (ATP:Deoxyuridine), EC 2.7.1.21
   ATP + Deoxyuridine => ADP + DUMP + H+  (cytosol)

49. Thymidylate synthase, EC 2.1.1.45
   DUMP + 5,10-Methylenetetrahydrofolate => 7,8-Dihydrofolate + DTMP  (cytosol)
   Genes: WP_002650195.1 or WP_002652932.1

50. DTMP kinase, EC 2.7.4.9
   ATP + DTMP <=> ADP + DTDP  (cytosol)
   Genes: WP_002655002.1

51. Nucleoside-diphosphate kinase (ATP:dTDP), EC 2.7.4.6
   ATP + DTDP <=> ADP + DTTP  (cytosol)
   Genes: WP_002653923.1

52. 5'-nucleotidase (dTMP), EC 3.1.3.89
   DTMP + H2O => Phosphate + Thymidine  (cytosol)
   Genes: WP_002652084.1 or WP_002655713.1

53. Thymidine kinase (ATP:thymidine), EC 2.7.1.21
   ATP + Thymidine => ADP + DTMP + H+  (cytosol)

54. Uridylate kinase (dUMP), EC 2.7.4.9
   ATP + DUMP <=> ADP + DUDP  (cytosol)
   Genes: WP_002655357.1 or WP_040352963.1

55. GTP amine hydrolysis (spontaneous)
   GTP + H+ + H2O => Ammonium + XTP  (cytosol)
   Genes: none (spontaneous)

56. Nucleoside triphosphate pyrophosphorylase (xtp), EC 3.6.1.66
   H2O + XTP => H+ + Diphosphate + Xanthosine 5'-phosphate  (cytosol)
   Genes: WP_040353242.1

57. Guanylate cyclase, EC 4.6.1.2
   GTP => 3',5'-Cyclic GMP + Diphosphate  (cytosol)
   Genes: WP_002651401.1 or WP_002651953.1

58. 3',5'-cyclic-nucleotide phosphodiesterase, EC 3.1.4.35
   3',5'-Cyclic GMP + H2O => GMP + H+  (cytosol)
   Genes: WP_081444815.1

59. Inosine hydrolase, EC 3.2.2.8
   H2O + Inosine => Hypoxanthine + D-Ribose  (cytosol)
   Genes: WP_002652031.1

60. Linear diguanylate phosphodiesterase
   H2O + 5-Phosphoguanylyl(3->5)guanosine => 2 GMP + H+  (cytosol)

61. Nucleoside-diphosphate kinase (ATP:GDP), EC 2.7.4.6
   ATP + GDP <=> ADP + GTP  (cytosol)
   Genes: WP_002653923.1

62. Nucleoside-diphosphate kinase (ATP:UDP), EC 2.7.4.6
   ATP + UDP <=> ADP + UTP  (cytosol)
   Genes: WP_002653923.1

63. Ribonucleoside triphosphate reductase  UTP, EC 1.17.4.2
   Reduced thioredoxin + UTP => DUTP + H2O + Oxidized thioredoxin  (cytosol)
   Genes: WP_002654443.1

64. Nicotinate-nucleotide adenylyltransferase, EC 2.7.7.18
   ATP + H+ + Nicotinate D-ribonucleotide <=> Deamino-NAD+ + Diphosphate  (cytosol)
   Genes: WP_002652412.1

65. Nucleoside-triphosphatase (GTP), EC 3.6.5.6
   GTP + H2O => GDP + H+ + Phosphate  (cytosol)
   Genes: WP_040352853.1

66. Nucleoside triphosphate pyrophosphorylase (gtp), EC 3.6.1.8
   GTP + H2O => GMP + H+ + Diphosphate  (cytosol)
   Genes: WP_002655907.1

67. Nucleoside triphosphate tripolyhydrolase
   GTP + H2O => Guanosine + Inorganic triphosphate  (cytosol)
   Genes: WP_040351691.1

68. Pyruvate kinase(2), EC 2.7.1.40
   H+ + Phosphoenolpyruvate + UDP => Pyruvate + UTP  (cytosol)
   Genes: WP_002651872.1

69. Pyruvate kinase(3), EC 2.7.1.40
   GDP + H+ + Phosphoenolpyruvate => GTP + Pyruvate  (cytosol)
   Genes: WP_002651872.1

70. Ribonucleoside-diphosphate reductase (ADP), EC 1.17.4.1
   ADP + Reduced thioredoxin => DADP + H2O + Oxidized thioredoxin  (cytosol)
   Genes: WP_002650254.1 or WP_002652429.1 or WP_002655390.1 or (WP_002652929.1 and WP_002652930.1)

71. Ribonucleoside-diphosphate reductase (GDP), EC 1.17.4.1
   GDP + Reduced thioredoxin => DGDP + H2O + Oxidized thioredoxin  (cytosol)
   Genes: WP_002650254.1 or WP_002652429.1 or WP_002655390.1 or (WP_002652929.1 and WP_002652930.1)

72. Deoxyguanylate kinase (dGMP:ATP), EC 2.7.4.8
   ATP + DGMP <=> ADP + DGDP  (cytosol)

73. Nucleoside-diphosphate kinase (ATP:dGDP), EC 2.7.4.6
   ATP + DGDP <=> ADP + DGTP  (cytosol)
   Genes: WP_002653923.1

74. Nucleoside triphosphate pyrophosphorylase (dgtp), EC 3.6.1.19
   DGTP + H2O => DGMP + H+ + Diphosphate  (cytosol)
   Genes: WP_002655907.1

75. Nucleoside triphosphate tripolyhydrolase, EC 3.1.5.1
   DGTP + H2O => Deoxyguanosine + Inorganic triphosphate  (cytosol)
   Genes: WP_002650357.1 or WP_002655561.1 or WP_040351691.1

76. Ribonucleoside-diphosphate reductase (UDP), EC 1.17.4.1
   Reduced thioredoxin + UDP => DUDP + H2O + Oxidized thioredoxin  (cytosol)
   Genes: WP_002650254.1 or WP_002652429.1 or WP_002655390.1 or (WP_002652929.1 and WP_002652930.1)

77. Ribonucleoside triphosphate reductase  ATP, EC 1.17.4.2
   ATP + Reduced thioredoxin => DATP + H2O + Oxidized thioredoxin  (cytosol)
   Genes: WP_002654443.1

78. Ribonucleoside triphosphate reductase  GTP, EC 1.17.4.2
   GTP + Reduced thioredoxin => DGTP + H2O + Oxidized thioredoxin  (cytosol)
   Genes: WP_002654443.1

79. Ribonucleoside-triphosphate reductase (GTP) (flavodoxin)
   GTP + Flavodoxin (reduced) - obsolete => DGTP + H2O + Flavodoxin (oxidized) - obsolete  (cytosol)

80. Xanthosine hydrolase, EC 3.2.2.1
   H2O + Xanthosine => D-Ribose + Xanthine  (cytosol)
   Genes: WP_002652031.1

Subsystem: Nucleotide Salvage Pathway